Gut microbiome atlas model msp_0883: Drug metabolism - other enzymes
Organism: [Clostridium] spiroforme (metagenomic species pangenome msp_0883)
11 reactions.
The model file names no subsystems; reactions are grouped by the subsystem or pathway that their identifiers have in BiGG, VMH, KEGG or MetaCyc, so a group may be only a fragment of its pathway.

reaction | equation | compartment | EC | gene rule | PMID
5'-deoxy-5-fluorocytidine aminohydrolase | NH3 + Doxifluridine => H2O + H+ + 5'-Deoxy-5-fluorocytidine | cytosol | 3.5.4.5 | - | -
5,6-dihydro-5-fluorouracil amidohydrolase | H2O + 5-Fluorodihydrouracil => H+ + 2-Fluoro-3-ureidopropionic acid | cytosol | 3.5.2.2 | - | -
5-fluorouridine:phosphate alpha-D-ribosyltransferase | Ribose 1-phosphate + 5-FU <=> Phosphate + H+ + 5-Fluorouridine | cytosol | 2.4.2.3 | - | -
ATP:5-fluorouridine 5'-phosphotransferase | ATP + 5-Fluorouridine <=> ADP + 5-Fluorouridine monophosphate | cytosol | 2.7.1.48 | - | -
5-fluorouridine monophosphate:diphosphate | PRPP + 5-FU => PPi + 5-Fluorouridine monophosphate | cytosol | 2.4.2.10 | - | -
ATP:5-fluorodeoxyuridine 5'-phosphotransferase | ATP + Floxuridine => ADP + 5-Fluorodeoxyuridine monophosphate | cytosol | 2.7.1.21 | - | -
6-thioinosine 5'-monophosphate:diphosphate | PRPP + Mercaptopurine <=> PPi + 6-Thioinosine 5'-monophosphate | cytosol | 2.4.2.8 | - | -
6-thioinosine 5'-monophosphate:NAD+ oxidoreductase | H2O + NAD + 6-Thioinosine 5'-monophosphate <=> NADH + H+ + 6-Thioxanthine 5'-monophosphate | cytosol | 1.1.1.205 | - | -
6-methylthiopurine 5'-monophosphate ribonucleotide:diphosphate | PRPP + 6-Methylmercaptopurine => PPi + 6-Methylthioinosine-5'-monophosphate | cytosol | 2.4.2.8 | - | -
6-thioguanosine monophosphate:diphosphate | PRPP + Thioguanine <=> PPi + 6-Thioguanosine monophosphate | cytosol | 2.4.2.8 | - | -
6-thioxanthine 5'-monophosphate:L-glutamine amido-ligase | PPi + AMP + L-Glutamate + H+ + 6-Thioguanosine monophosphate => H2O + ATP + L-Glutamine + 6-Thioxanthine 5'-monophosphate | cytosol | 6.3.5.2 | - | -